Pathway: Glyoxylate and dicarboxylate metabolism - Lichenostomus cassidix (helmeted honeyeater)
KEGG pathway lcai00630
Organism: Lichenostomus cassidix (helmeted honeyeater)
Projected from a reference pathway through KEGG orthologs, so not all of it need apply to this organism.
Only part of this genome's gene assignments is listed here.
Class: Metabolism > Carbohydrate metabolism

[Reactions]
- Propanoyl-CoA => (S)-Methylmalonyl-CoA. ATP + Propanoyl-CoA + HCO3- <=> ADP + Orthophosphate + (S)-Methylmalonyl-CoA (R01859, EC 6.4.1.3). Catalysed by propionyl-CoA carboxylase beta subunit: PCCB (146433543).
- (R)-Methylmalonyl-CoA <=> Succinyl-CoA (R00833, EC 5.4.99.2). Catalysed by methylmalonyl-CoA mutase: MMUT (146440410).
- Hydroxypyruvate => D-Glycerate. D-Glycerate + NAD+ <=> Hydroxypyruvate + NADH + H+ (R01388, EC 1.1.1.81). Catalysed by glyoxylate/hydroxypyruvate reductase: GRHPR (146424180).
- Hydroxypyruvate => D-Glycerate. D-Glycerate + NADP+ <=> Hydroxypyruvate + NADPH + H+ (R01392, EC 1.1.1.79, 1.1.1.81). Catalysed by glyoxylate/hydroxypyruvate reductase: GRHPR.
- Glycine => Ammonia. Glycine + Tetrahydrofolate + NAD+ <=> 5,10-Methylenetetrahydrofolate + Ammonia + CO2 + NADH + H+ (R01221, EC 1.4.1.27). Catalysed by dihydrolipoyl dehydrogenase: DLD (146443207); glycine cleavage system T protein (aminomethyltransferase): AMT (146431852).
- Citrate <=> cis-Aconitate. Citrate <=> cis-Aconitate + H2O (R01325, EC 4.2.1.3). Catalysed by aconitate hydratase: ACO1 (146424587), ACO2 (146443708).
- cis-Aconitate <=> Isocitrate. Isocitrate <=> cis-Aconitate + H2O (R01900, EC 4.2.1.3). Catalysed by aconitate hydratase: ACO1, ACO2.
- Glycolate <=> Glyoxylate. Glycolate + NADP+ <=> Glyoxylate + NADPH + H+ (R00465, EC 1.1.1.79). Catalysed by glyoxylate/hydroxypyruvate reductase: GRHPR.
- Acetate => Acetyl-CoA. ATP + Acetate + CoA <=> AMP + Diphosphate + Acetyl-CoA (R00235, EC 6.2.1.1). Catalysed by acetyl-CoA synthetase: ACSS2 (146428832), LOC146436152 (146436152), ACSS1 (146439080).
